Organism: Atopobium deltae. Proteins placed by automatic annotation (unreviewed entries).

Other members. Genes: HMPREF3192_00505 (A0A133XW30)

Pathway: L-methionine biosynthesis via salvage pathway (amino-acid biosynthesis) in Atopobium deltae.
